# Cyp2a3
Organism: Rattus norvegicus (translated from human by orthology)
Evidence: text mining, prediction, high-throughput screens or automatic expansion of pathway diagrams; not curated as such by hand
Identifier: A0A0G2JXU4

Text-mined or predicted regulation:
1. Aire induces transcription of Cyp2a3 [GEREDB; PMID 16806803]
2. Cebpd (CCAAT/enhancer-binding protein delta) induces transcription of Cyp2a3 [ExTRI; PMID 17148654]
3. Dbp (D site-binding protein) induces transcription of Cyp2a3 [ExTRI; PMID 10490589]
4. Hnf4a induces transcription of Cyp2a3 [ExTRI; PMID 9408084]
5. Nfic induces transcription of Cyp2a3 [ExTRI; PMID 17148654]
6. Transcription factors without a cited paper, each regulates transcription of Cyp2a3: Fos, Foxa1, Runx1 [PAZAR, DoRothEA confidence D]